A KEGG organism pathway
Organism: Marisediminicola antarctica (Prokaryotes > Bacteria > Actinomycetota > Marisediminicola)
The steps and any description are KEGG's general ones. This genome's genes are matched to them by orthology.

Genes
BHD05_14565: ribonuclease III [K03685; EC 3.1.26.3]
BHD05_13850: oligoribonuclease [K13288; EC 3.1.-.-]

Name of this pathway: Ribosome biogenesis in eukaryotes - Marisediminicola antarctica
KEGG pathway mant03008
Class: Genetic Information Processing > Translation

Ribosomes are the cellular factories responsible for making proteins. In eukaryotes, ribosome biogenesis involves the production and correct assembly of four rRNAs and about 80 ribosomal proteins. It requires hundreds of factors not present in the mature particle. In the absence of these proteins, ribosome biogenesis is stalled and cell growth is terminated even under optimal growth conditions. The primary pre-rRNA transcript is assembled into the 90S pre-ribosome, which contains both 40S and 60S assembly factors. Within this complex, the pre-rRNA is cleaved. pre-60S ribosomes are subjected to several sequential processing steps in the nucleoplasm involving numerous assembly intermediates before it is exported to the cytoplasm and matured into the 60S ribosomal subunit. The pre-40S ribosome is matured to the small ribosomal subunit in the cytoplasm by cleavage.
